# Pinene, camphor and geraniol degradation - Francisella orientalis Toba 04
KEGG pathway fna00907
Organism: Francisella orientalis Toba 04 (Prokaryotes > Bacteria > other Gammaproteobacteria > Francisella)
Genes are placed on KEGG's reference pathway by orthology. The organism may not use every step.
Class: Metabolism > Metabolism of terpenoids and polyketides

Reactions
- 7-Methyl-3-oxo-6-octenoyl-CoA => 5-Methylhex-4-enoyl-CoA. 7-Methyl-3-oxo-6-octenoyl-CoA + CoA <=> 5-Methylhex-4-enoyl-CoA + Acetyl-CoA (R08091, EC 2.3.1.16). Catalysed by acetyl-CoA acyltransferase: OOM_0796.
- 5-Methyl-3-oxo-4-hexenoyl-CoA => 3-Methylcrotonyl-CoA. 5-Methyl-3-oxo-4-hexenoyl-CoA + CoA <=> 3-Methylcrotonyl-CoA + Acetyl-CoA (R08095, EC 2.3.1.16). Catalysed by acetyl-CoA acyltransferase: OOM_0796.
